# Polyketide sugar unit biosynthesis - Commensalibacter melissae ESL0284
KEGG pathway comm00523
Organism: Commensalibacter melissae ESL0284 (Prokaryotes > Bacteria > Alphaproteobacteria > Commensalibacter)
Derived from the reference map by orthology, which does not show that the pathway is active here.
Class: Metabolism > Metabolism of terpenoids and polyketides

dTDP-L-Rha biosynthesis, Glc-1P => dTDP-L-Rha (module M00793, complete in this genome)
(1) D-Glucose 1-phosphate => dTDP-glucose. dTTP + D-Glucose 1-phosphate <=> Diphosphate + dTDP-glucose (R02328, EC 2.7.7.24). Catalysed by glucose-1-phosphate thymidylyltransferase: rfbA (GN303_08385).
(2) dTDP-glucose => dTDP-4-oxo-6-deoxy-D-glucose. dTDP-glucose <=> dTDP-4-oxo-6-deoxy-D-glucose + H2O (R06513, EC 4.2.1.46). Catalysed by dTDP-glucose 4,6-dehydratase: rfbB (GN303_08390).
(3) dTDP-4-oxo-6-deoxy-D-glucose <=> dTDP-4-dehydro-beta-L-rhamnose (R06514, EC 5.1.3.13). Catalysed by dTDP-4-dehydrorhamnose 3,5-epimerase: rfbC (GN303_08380).
(4) dTDP-4-dehydro-beta-L-rhamnose => dTDP-L-rhamnose. dTDP-L-rhamnose + NADP+ <=> dTDP-4-dehydro-beta-L-rhamnose + NADPH + H+ (R02777, EC 1.1.1.133). Catalysed by dTDP-4-dehydrorhamnose reductase: rfbD (GN303_08375).

Modules complete in this genome
- dTDP-L-Rha biosynthesis, Glc-1P => dTDP-L-Rha (M00793)
